L-arginine biosynthesis in Pseudoroseicyclus aestuarii

Class: Amino-acid biosynthesis. Proteins placed by automatic annotation (unreviewed entries).

Sub-pathway: N(2)-acetyl-L-ornithine from L-glutamate
Step 1 of 4: amino-acid N-acetyltransferase (EC 2.3.1.1); glutamate N-acetyltransferase (EC 2.3.1.35). Genes: argJ (DFP88_102228, A0A318SVN2)
  L-glutamate + acetyl-CoA = N-acetyl-L-glutamate + CoA + H(+) [RHEA:24292]
  N(2)-acetyl-L-ornithine + L-glutamate = N-acetyl-L-glutamate + L-ornithine [RHEA:15349]
Step 2 of 4: acetylglutamate kinase (EC 2.7.2.8). Genes: argB (DFP88_103123, A0A318T0Q6)
  N-acetyl-L-glutamate + ATP = N-acetyl-L-glutamyl 5-phosphate + ADP [RHEA:14629]
Step 3 of 4: N-acetyl-gamma-glutamyl-phosphate reductase (EC 1.2.1.38). Genes: argC (DFP88_10743, A0A318SMS8)
  N-acetyl-L-glutamate 5-semialdehyde + phosphate + NADP(+) = N-acetyl-L-glutamyl 5-phosphate + NADPH + H(+) [RHEA:21588]

Sub-pathway: carbamoyl phosphate from bicarbonate
Step 1 of 1: carbamoyl-phosphate synthase (glutamine-hydrolyzing) (EC 6.3.5.5). Genes: carA (DFP88_10946, A0A318SM62)
  hydrogencarbonate + L-glutamine + 2 ATP + H2O = carbamoyl phosphate + L-glutamate + 2 ADP + phosphate + 2 H(+) [RHEA:18633]
  L-glutamine + H2O = L-glutamate + NH4(+) [RHEA:15889]
Step 1 of 1: carbamoyl-phosphate synthase (glutamine-hydrolyzing) (EC 6.3.5.5); carbamoyl-phosphate synthase (ammonia) (EC 6.3.4.16). Genes: carB (DFP88_103474, A0A318SW71)
  hydrogencarbonate + L-glutamine + 2 ATP + H2O = carbamoyl phosphate + L-glutamate + 2 ADP + phosphate + 2 H(+) [RHEA:18633]
  hydrogencarbonate + NH4(+) + 2 ATP = carbamoyl phosphate + 2 ADP + phosphate + 2 H(+) [RHEA:18029]

Sub-pathway: L-arginine from L-ornithine and carbamoyl phosphate
Step 2 of 3: argininosuccinate synthase (EC 6.3.4.5). Genes: argG (DFP88_102277, A0A318SXC1)
  L-citrulline + L-aspartate + ATP = 2-(N(omega)-L-arginino)succinate + AMP + diphosphate + H(+) [RHEA:10932]
Step 3 of 3: argininosuccinate lyase (EC 4.3.2.1). Genes: argH (DFP88_102477, A0A318T389)
  2-(N(omega)-L-arginino)succinate = fumarate + L-arginine [RHEA:24020]
